UDP-alpha-D-glucuronate biosynthesis in Fusarium sarcochroum

Class: Nucleotide-sugar biosynthesis. Proteins placed by automatic annotation (unreviewed entries).

Sub-pathway: UDP-alpha-D-glucuronate from UDP-alpha-D-glucose
Step 1 of 1: UDP-glucose 6-dehydrogenase (EC 1.1.1.22). Genes: FSARC_1947 (A0A8H4XEB2)
  UDP-alpha-D-glucose + 2 NAD(+) + H2O = UDP-alpha-D-glucuronate + 2 NADH + 3 H(+) [RHEA:23596]
